EMBL GEMs Sulfurimonas gotlandica GD1: Amino Acid Metabolism
Organism: Sulfurimonas gotlandica GD1
7 reactions and 6 genes.
The model file names no subsystems; reactions are grouped by the subsystem or pathway that their identifiers have in BiGG, VMH, KEGG or MetaCyc, so a group may be only a fragment of its pathway.

reaction | equation | compartment | EC | gene rule | PMID
L-alanine dehydrogenase | L-Alanine + H2O + NAD+ -> H+ + NADH + Ammonium + Pyruvate | cytosol | 1.4.1.1 | WP_008335443.1 | -
Carboxyspermidine dehydrogenase | L-Aspartate 4-semialdehyde + H+ + NADPH + Putrescine -> H2O + NADP+ + Carboxyspermidine | cytosol | 1.5.1.43 | WP_008337499.1 | -
Carboxynorspermidine decarboxylase | H+ + Carboxyspermidine -> CO2 + Spermidine | cytosol | 4.1.1.96 | WP_008337490.1 | -
Phenylacetate-CoA ligase (hydroxyphenylacetate) | ATP + CoA + 4-Hydroxyphenylacetate -> AMP + Diphosphate + 4 Hydroxyphenylacetyl CoA C29H42N7O18P3S | cytosol | 6.2.1.- | WP_008339636.1 | -
Phenylacetate-CoA ligase (indoleacetate) | ATP + CoA + Indole 3 acetate -> AMP + Diphosphate + S-2-(indol-3-yl)acetyl-CoA | cytosol | - | WP_008339636.1 | -
PUTA3 | L-Glutamate 5-semialdehyde + H2O + NAD+ -> L-Glutamate + 2 H+ + NADH | cytosol | 1.2.1.88 | WP_008334981.1 | -
Ornithine transacetylase | N2-Acetyl-L-ornithine + L-Glutamate <-> N-Acetyl-L-glutamate + Ornithine | cytosol | 2.3.1.35 | WP_008338138.1 | -

Genes: WP_008335443.1, WP_008337490.1, WP_008337499.1, WP_008338138.1, WP_008339636.1, WP_008334981.1